MapMan bin: Protein homeostasis > ubiquitin-proteasome system > ubiquitin-fold protein conjugation > UFM conjugation > ubiquitin-fold protein (UFM)
Species: Amborella trichopoda
Database: MapMan bin assignment (PLAZA 5.0)
Identifier: 19.2.2.6.1
Parent bin: Protein homeostasis > ubiquitin-proteasome system > ubiquitin-fold protein conjugation > UFM conjugation

Genes assigned to this bin (1):
- ATR0041G005
